Polypeptide chain elongation in Cohnella luojiensis

Class: Protein biosynthesis. Proteins placed by automatic annotation (unreviewed entries).

Other members. Genes: efp (E2980_03720, A0A4Y8M525)
